L-histidine biosynthesis in Streptomyces marincola

Class: Amino-acid biosynthesis. Proteins placed by automatic annotation (unreviewed entries).

Sub-pathway: L-histidine from 5-phospho-alpha-D-ribose 1-diphosphate
Step 1 of 9: ATP phosphoribosyltransferase (EC 2.4.2.17). Genes: hisG (CAG99_25715, A0A1W7D433)
  1-(5-phospho-beta-D-ribosyl)-ATP + diphosphate = 5-phospho-alpha-D-ribose 1-diphosphate + ATP [RHEA:18473]
Step 2 of 9: phosphoribosyl-ATP diphosphatase (EC 3.6.1.31). Genes: hisE (CAG99_25710, A0A1W7D450)
  1-(5-phospho-beta-D-ribosyl)-ATP + H2O = 1-(5-phospho-beta-D-ribosyl)-5'-AMP + diphosphate + H(+) [RHEA:22828]
Step 3 of 9: phosphoribosyl-AMP cyclohydrolase (EC 3.5.4.19); phosphoribosyl-ATP diphosphatase (EC 3.6.1.31). Genes: hisI (CAG99_22910, A0A1W7D3Z2)
  1-(5-phospho-beta-D-ribosyl)-5'-AMP + H2O = 1-(5-phospho-beta-D-ribosyl)-5-[(5-phospho-beta-D-ribosylamino)methylideneamino]imidazole-4-carboxamide [RHEA:20049]
  1-(5-phospho-beta-D-ribosyl)-ATP + H2O = 1-(5-phospho-beta-D-ribosyl)-5'-AMP + diphosphate + H(+) [RHEA:22828]
Step 4 of 9: 1-(5-phosphoribosyl)-5-[(5-phosphoribosylamino)methylideneamino]imidazole-4-carboxamide isomerase (EC 5.3.1.16); phosphoribosylanthranilate isomerase (EC 5.3.1.24). Genes: priA (CAG99_22835, A0A1W7D2Q6)
  1-(5-phospho-beta-D-ribosyl)-5-[(5-phospho-beta-D-ribosylamino)methylideneamino]imidazole-4-carboxamide = 5-[(5-phospho-1-deoxy-D-ribulos-1-ylimino)methylamino]-1-(5-phospho-beta-D-ribosyl)imidazole-4-carboxamide [RHEA:15469]
  N-(5-phospho-beta-D-ribosyl)anthranilate = 1-(2-carboxyphenylamino)-1-deoxy-D-ribulose 5-phosphate [RHEA:21540]
Step 5 of 9: imidazole glycerol-phosphate synthase (EC 4.3.2.10). Genes: hisF (CAG99_22845, A0A1W7D2V2)
  5-[(5-phospho-1-deoxy-D-ribulos-1-ylimino)methylamino]-1-(5-phospho-beta-D-ribosyl)imidazole-4-carboxamide + L-glutamine = D-erythro-1-(imidazol-4-yl)glycerol 3-phosphate + 5-amino-1-(5-phospho-beta-D-ribosyl)imidazole-4-carboxamide + L-glutamate + H(+) [RHEA:24793]
Step 5 of 9: imidazole glycerol-phosphate synthase (EC 4.3.2.10); glutaminase (EC 3.5.1.2). Genes: hisH (CAG99_22830, A0A1W7D2P4)
  5-[(5-phospho-1-deoxy-D-ribulos-1-ylimino)methylamino]-1-(5-phospho-beta-D-ribosyl)imidazole-4-carboxamide + L-glutamine = D-erythro-1-(imidazol-4-yl)glycerol 3-phosphate + 5-amino-1-(5-phospho-beta-D-ribosyl)imidazole-4-carboxamide + L-glutamate + H(+) [RHEA:24793]
  L-glutamine + H2O = L-glutamate + NH4(+) [RHEA:15889]
Step 6 of 9: imidazoleglycerol-phosphate dehydratase (EC 4.2.1.19). Genes: hisB (CAG99_22825, A0A1W7D2H3)
  D-erythro-1-(imidazol-4-yl)glycerol 3-phosphate = 3-(imidazol-4-yl)-2-oxopropyl phosphate + H2O [RHEA:11040]
Step 7 of 9: histidinol-phosphate transaminase (EC 2.6.1.9). Genes: hisC (CAG99_22820, A0A1W7D2P8)
  L-histidinol phosphate + 2-oxoglutarate = 3-(imidazol-4-yl)-2-oxopropyl phosphate + L-glutamate [RHEA:23744]
Step 8 of 9: histidinol-phosphatase (EC 3.1.3.15); inositol-phosphate phosphatase (EC 3.1.3.25). Genes: CAG99_07320 (A0A1W7CVG4)
  L-histidinol phosphate + H2O = L-histidinol + phosphate [RHEA:14465]
  a myo-inositol phosphate + H2O = myo-inositol + phosphate [RHEA:24056]
Step 9 of 9: histidinol dehydrogenase (EC 1.1.1.23). Genes: hisD (CAG99_22815, A0A1W7D2J4)
  L-histidinol + 2 NAD(+) + H2O = L-histidine + 2 NADH + 3 H(+) [RHEA:20641]
